3-deoxy-D-manno-octulosonate biosynthesis in Malaciobacter halophilus

Class: Carbohydrate biosynthesis. Proteins placed by automatic annotation (unreviewed entries).

Sub-pathway: 3-deoxy-D-manno-octulosonate from D-ribulose 5-phosphate
Step 2 of 3: 3-deoxy-8-phosphooctulonate synthase (EC 2.5.1.55). Genes: CP960_11740 (A0A2N1J0A7)
  D-arabinose 5-phosphate + phosphoenolpyruvate + H2O = 3-deoxy-alpha-D-manno-2-octulosonate-8-phosphate + phosphate [RHEA:14053]
